Organism: Parvularcula dongshanensis. Proteins placed by automatic annotation (unreviewed entries).

Sub-pathway: D-glyceraldehyde 3-phosphate and glycerone phosphate from D-glucose
Step 2 of 4: glucose-6-phosphate isomerase (EC 5.3.1.9). Genes: pgi (GGQ59_001062, A0A840I2N8)
  alpha-D-glucose 6-phosphate = beta-D-fructose 6-phosphate [RHEA:11816]
Step 4 of 4: fructose-bisphosphate aldolase (EC 4.1.2.13). Genes: GGQ59_001714 (A0A840I2X2)
  beta-D-fructose 1,6-bisphosphate = D-glyceraldehyde 3-phosphate + dihydroxyacetone phosphate [RHEA:14729]

Sub-pathway: D-glyceraldehyde 3-phosphate from glycerone phosphate
Step 1 of 1: triose-phosphate isomerase (EC 5.3.1.1). Genes: tpiA (GGQ59_002343, A0A840I5W3)
  D-glyceraldehyde 3-phosphate = dihydroxyacetone phosphate [RHEA:18585]

Sub-pathway: pyruvate from D-glyceraldehyde 3-phosphate
Step 2 of 5: phosphoglycerate kinase (EC 2.7.2.3). Genes: pgk (GGQ59_001713, A0A840I4T8)
  (2R)-3-phosphoglycerate + ATP = (2R)-3-phospho-glyceroyl phosphate + ADP [RHEA:14801]
Step 3 of 5: phosphoglycerate mutase (2,3-diphosphoglycerate-dependent) (EC 5.4.2.11); phosphoglycerate mutase (2,3-diphosphoglycerate-independent) (EC 5.4.2.12). Genes: gpmA (GGQ59_000147, A0A840HYY4)
  (2R)-2-phosphoglycerate = (2R)-3-phosphoglycerate [RHEA:15901]
Step 4 of 5: phosphopyruvate hydratase (EC 4.2.1.11). Genes: eno (GGQ59_002042, A0A840I5A4)
  (2R)-2-phosphoglycerate = phosphoenolpyruvate + H2O [RHEA:10164]
Step 5 of 5: pyruvate kinase (EC 2.7.1.40). Genes: GGQ59_000443 (A0A840I0Z2)
  pyruvate + ATP = phosphoenolpyruvate + ADP + H(+) [RHEA:18157]

Pathway: glycolysis (carbohydrate degradation) in Parvularcula dongshanensis.
